5-phospho-alpha-D-ribose 1-diphosphate biosynthesis in Pseudomonas segetis

Class: Metabolic intermediate biosynthesis. Proteins placed by automatic annotation (unreviewed entries).

Sub-pathway: 5-phospho-alpha-D-ribose 1-diphosphate from D-ribose 5-phosphate (route I)
Step 1 of 1: ribose-phosphate diphosphokinase (EC 2.7.6.1). Genes: prs (SAMN05216255_0212, A0A238Z8D9)
  D-ribose 5-phosphate + ATP = 5-phospho-alpha-D-ribose 1-diphosphate + AMP + H(+) [RHEA:15609]

Sub-pathway: 5-phospho-alpha-D-ribose 1-diphosphate from D-ribose 5-phosphate (route II)
Step 3 of 3: ribose 1,5-bisphosphate phosphokinase (EC 2.7.4.23). Genes: phnN (SAMN05216255_1342, A0A239BVC8)
  alpha-D-ribose 1,5-bisphosphate + ATP = 5-phospho-alpha-D-ribose 1-diphosphate + ADP [RHEA:20109]
